Dopamine biosynthesis in Thamnophis sirtalis

Class: Catecholamine biosynthesis. Proteins placed by automatic annotation (unreviewed entries).

Other members. Genes: TH (A0A6I9Y542)
